IMP biosynthesis via de novo pathway in Mangrovimonas spongiae

Class: Purine metabolism. Proteins placed by automatic annotation (unreviewed entries).

Sub-pathway: IMP from 5-formamido-1-(5-phospho-D-ribosyl)imidazole-4-carboxamide
Step 1 of 1: IMP cyclohydrolase (EC 3.5.4.10); phosphoribosylaminoimidazolecarboxamide formyltransferase (EC 2.1.2.3). Genes: purH (EJA19_08640, A0A3R9ME65)
  IMP + H2O = 5-formamido-1-(5-phospho-D-ribosyl)imidazole-4-carboxamide [RHEA:18445]
  (6R)-10-formyltetrahydrofolate + 5-amino-1-(5-phospho-beta-D-ribosyl)imidazole-4-carboxamide = 5-formamido-1-(5-phospho-D-ribosyl)imidazole-4-carboxamide + (6S)-5,6,7,8-tetrahydrofolate [RHEA:22192]

Sub-pathway: N(1)-(5-phospho-D-ribosyl)glycinamide from 5-phospho-alpha-D-ribose 1-diphosphate
Step 2 of 2: phosphoribosylamine--glycine ligase (EC 6.3.4.13). Genes: purD (EJA19_01085, A0A3R9N8K5)
  5-phospho-beta-D-ribosylamine + glycine + ATP = N(1)-(5-phospho-beta-D-ribosyl)glycinamide + ADP + phosphate + H(+) [RHEA:17453]

Sub-pathway: N(2)-formyl-N(1)-(5-phospho-D-ribosyl)glycinamide from N(1)-(5-phospho-D-ribosyl)glycinamide (10-formyl THF route)
Step 1 of 1: phosphoribosylglycinamide formyltransferase 1 (EC 2.1.2.2). Genes: EJA19_01720 (A0A428K5D8)
  N(1)-(5-phospho-beta-D-ribosyl)glycinamide + (6R)-10-formyltetrahydrofolate = N(2)-formyl-N(1)-(5-phospho-beta-D-ribosyl)glycinamide + (6S)-5,6,7,8-tetrahydrofolate + H(+) [RHEA:15053]

Sub-pathway: 5-amino-1-(5-phospho-D-ribosyl)imidazole from N(2)-formyl-N(1)-(5-phospho-D-ribosyl)glycinamide
Step 1 of 2: phosphoribosylformylglycinamidine synthase (EC 6.3.5.3). Genes: purL (EJA19_10320, A0A428JYX9)
  N(2)-formyl-N(1)-(5-phospho-beta-D-ribosyl)glycinamide + L-glutamine + ATP + H2O = 2-formamido-N(1)-(5-O-phospho-beta-D-ribosyl)acetamidine + L-glutamate + ADP + phosphate + H(+) [RHEA:17129]
Step 2 of 2: phosphoribosylformylglycinamidine cyclo-ligase (EC 6.3.3.1). Genes: EJA19_06765 (A0A3R9NSC7)
  2-formamido-N(1)-(5-O-phospho-beta-D-ribosyl)acetamidine + ATP = 5-amino-1-(5-phospho-beta-D-ribosyl)imidazole + ADP + phosphate + H(+) [RHEA:23032]

Sub-pathway: 5-amino-1-(5-phospho-D-ribosyl)imidazole-4-carboxylate from 5-amino-1-(5-phospho-D-ribosyl)imidazole (N5-CAIR route)
Step 1 of 2: 5-(carboxyamino)imidazole ribonucleotide synthase (EC 6.3.4.18). Genes: purK (EJA19_04025, A0A3R9MBS1)
  5-amino-1-(5-phospho-beta-D-ribosyl)imidazole + hydrogencarbonate + ATP = 5-carboxyamino-1-(5-phospho-D-ribosyl)imidazole + ADP + phosphate + 2 H(+) [RHEA:19317]
Step 2 of 2: 5-(carboxyamino)imidazole ribonucleotide mutase (EC 5.4.99.18). Genes: purE (EJA19_04020, A0A428K6J9)
  5-carboxyamino-1-(5-phospho-D-ribosyl)imidazole + H(+) = 5-amino-1-(5-phospho-D-ribosyl)imidazole-4-carboxylate [RHEA:13193]

Sub-pathway: 5-amino-1-(5-phospho-D-ribosyl)imidazole-4-carboxamide from 5-amino-1-(5-phospho-D-ribosyl)imidazole-4-carboxylate
Step 1 of 2: phosphoribosylaminoimidazolesuccinocarboxamide synthase (EC 6.3.2.6). Genes: purC (EJA19_05015, A0A3R9MH38)
  5-amino-1-(5-phospho-D-ribosyl)imidazole-4-carboxylate + L-aspartate + ATP = (2S)-2-[5-amino-1-(5-phospho-beta-D-ribosyl)imidazole-4-carboxamido]succinate + ADP + phosphate + 2 H(+) [RHEA:22628]
Step 2 of 2: adenylosuccinate lyase (EC 4.3.2.2). Genes: EJA19_10525 (A0A3R9NWT7)
  (2S)-2-[5-amino-1-(5-phospho-beta-D-ribosyl)imidazole-4-carboxamido]succinate = 5-amino-1-(5-phospho-beta-D-ribosyl)imidazole-4-carboxamide + fumarate [RHEA:23920]
  N(6)-(1,2-dicarboxyethyl)-AMP = fumarate + AMP [RHEA:16853]
